EMBL GEMs Thiohalomonas denitrificans HLD2: Glycine and Serine Metabolism
Organism: Thiohalomonas denitrificans HLD2
9 reactions and 10 genes.
The model file names no subsystems; reactions are grouped by the subsystem or pathway that their identifiers have in BiGG, VMH, KEGG or MetaCyc, so a group may be only a fragment of its pathway.

1. D-serine dehydrogenase (DSERDHr)
   NADP+ + D-Serine <=> 2-Aminomalonate semialdehyde + H+ + NADPH  (cytosol)

2. L-serine dehydrogenase (LSERDHr), EC 1.1.1.276
   NADP+ + L-Serine <=> 2-Aminomalonate semialdehyde + H+ + NADPH  (cytosol)
   Genes: WP_092998825.1

3. Glycerate kinase (GLYCK2), EC 2.7.1.31
   ATP + (R)-Glycerate => D-Glycerate 2-phosphate + ADP + H+  (cytosol)
   Genes: WP_092997712.1

4. Phosphoglycerate dehydrogenase (PGCD), EC 1.1.1.95
   3-Phospho-D-glycerate + NAD+ => 3-Phosphohydroxypyruvate + H+ + NADH  (cytosol)
   Genes: WP_092991513.1 or WP_092996480.1

5. Phosphoserine transaminase (PSERT), EC 2.6.1.52
   3-Phosphohydroxypyruvate + L-Glutamate => 2-Oxoglutarate + O-Phospho-L-serine  (cytosol)
   Genes: WP_092991515.1

6. Phosphoserine phosphatase (L-serine) (PSP_L), EC 3.1.3.3
   H2O + O-Phospho-L-serine => Phosphate + L-Serine  (cytosol)
   Genes: WP_092991383.1 or WP_092992197.1 or WP_092998620.1

7. Glycine hydroxymethyltransferase, reversible (GHMT2r), EC 2.1.2.1
   L-Serine + 5,6,7,8-Tetrahydrofolate <=> Glycine + H2O + 5,10-Methylenetetrahydrofolate  (cytosol)
   Genes: WP_092993553.1

8. Glycine C-acetyltransferase (GLYAT), EC 2.3.1.37
   Acetyl-CoA + Glycine <=> L-2-Amino-3-oxobutanoate + CoA  (cytosol)

9. L-serine deaminase (SERD_L), EC 4.3.1.19
   L-Serine => Ammonium + Pyruvate  (cytosol)
   Genes: WP_092996360.1